FMN biosynthesis in Tibeticola sediminis

Class: Cofactor biosynthesis. Proteins placed by automatic annotation (unreviewed entries).

Sub-pathway: FMN from riboflavin (ATP route)
Step 1 of 1: riboflavin kinase (EC 2.7.1.26); FAD synthase (EC 2.7.7.2). Genes: EDC62_0729 (A0A3N4USJ0)
  riboflavin + ATP = FMN + ADP + H(+) [RHEA:14357]
  FMN + ATP + H(+) = FAD + diphosphate [RHEA:17237]
